L-serine biosynthesis in Aminipila terrae

Class: Amino-acid biosynthesis. Proteins placed by automatic annotation (unreviewed entries).

Sub-pathway: L-serine from 3-phospho-D-glycerate
Step 2 of 3: phosphoserine transaminase (EC 2.6.1.52). Genes: serC (Ami3637_05885, A0A6P1MDK2)
  O-phospho-L-serine + 2-oxoglutarate = 3-phosphooxypyruvate + L-glutamate [RHEA:14329]
  4-(phosphooxy)-L-threonine + 2-oxoglutarate = (R)-3-hydroxy-2-oxo-4-phosphooxybutanoate + L-glutamate [RHEA:16573]
